L-serine biosynthesis in Taishania pollutisoli

Class: Amino-acid biosynthesis. Proteins placed by automatic annotation (unreviewed entries).

Sub-pathway: L-serine from 3-phospho-D-glycerate
Step 2 of 3: phosphoserine transaminase (EC 2.6.1.52). Genes: serC (H9Y05_05120, A0A8J6PNR1)
  O-phospho-L-serine + 2-oxoglutarate = 3-phosphooxypyruvate + L-glutamate [RHEA:14329]
  4-(phosphooxy)-L-threonine + 2-oxoglutarate = (R)-3-hydroxy-2-oxo-4-phosphooxybutanoate + L-glutamate [RHEA:16573]
